A KEGG organism pathway
Organism: Solibacillus sp. R5-41 (Prokaryotes > Bacteria > Bacilli > Solibacillus)
Derived from the reference map by orthology, which does not show that the pathway is active here.

Reaction sequence 1:
(1) L-Glutamyl-tRNA(Glu) => (S)-4-Amino-5-oxopentanoate. L-Glutamyl-tRNA(Glu) + NADPH + H+ <=> (S)-4-Amino-5-oxopentanoate + tRNA(Glu) + NADP+ (R04109, EC 1.2.1.70). Catalysed by glutamyl-tRNA reductase: CSE16_15190.
(2) (S)-4-Amino-5-oxopentanoate => 5-Aminolevulinate. 5-Aminolevulinate <=> (S)-4-Amino-5-oxopentanoate (R02272, EC 5.4.3.8). Catalysed by glutamate-1-semialdehyde 2,1-aminomutase: hemL (CSE16_15165), CSE16_18465.
(3) 5-Aminolevulinate => Porphobilinogen. 2 5-Aminolevulinate <=> Porphobilinogen + 2 H2O (R00036, EC 4.2.1.24). Catalysed by porphobilinogen synthase: CSE16_15170.
(4) Porphobilinogen => Hydroxymethylbilane. 4 Porphobilinogen + H2O <=> Hydroxymethylbilane + 4 Ammonia (R00084, EC 2.5.1.61). Catalysed by hydroxymethylbilane synthase: CSE16_15180.
(5) Hydroxymethylbilane => Uroporphyrinogen III. Hydroxymethylbilane <=> Uroporphyrinogen III + H2O (R03165, EC 4.2.1.75). Catalysed by uroporphyrinogen-III synthase: CSE16_15175.
(6) Uroporphyrinogen III => Coproporphyrinogen III. Uroporphyrinogen III <=> Coproporphyrinogen III + 4 CO2 (R03197, EC 4.1.1.37). Catalysed by uroporphyrinogen decarboxylase: CSE16_17970.
(7) Coproporphyrinogen III => Coproporphyrin III. Coproporphyrinogen III + 3 Oxygen <=> Coproporphyrin III + 3 Hydrogen peroxide (R04178, EC 1.3.3.15). Catalysed by protoporphyrinogen/coproporphyrinogen III oxidase: hemG (CSE16_19410), CSE16_17960.
(8) Coproporphyrin III => Fe-coproporphyrin III. Fe-coproporphyrin III + 2 H+ <=> Coproporphyrin III + Fe2+ (R11329, EC 4.99.1.9). Catalysed by protoporphyrin/coproporphyrin ferrochelatase: hemH (CSE16_17965).
(9) Fe-coproporphyrin III => Heme. Fe-coproporphyrin III + 2 Hydrogen peroxide <=> Heme + 2 CO2 + 4 H2O (R11522, EC 1.3.98.5). Catalysed by hydrogen peroxide-dependent heme synthase: CSE16_02175.

Reaction sequence 2:
(1) Uroporphyrinogen III => Precorrin 2. 2 S-Adenosyl-L-methionine + Uroporphyrinogen III <=> 2 S-Adenosyl-L-homocysteine + Precorrin 2 (R03194, EC 2.1.1.107). Catalysed by uroporphyrin-III C-methyltransferase: cobA (CSE16_00800).
(2) Precorrin 2 => Sirohydrochlorin. Precorrin 2 + NAD+ <=> Sirohydrochlorin + NADH + H+ (R03947, EC 1.3.1.76). Catalysed by precorrin-2 dehydrogenase: CSE16_00795.
(3) Sirohydrochlorin => Cobalt-sirohydrochlorin. Sirohydrochlorin + Cobalt ion <=> Cobalt-sirohydrochlorin + 2 H+ (R05807, EC 4.99.1.3). Catalysed by sirohydrochlorin cobaltochelatase: CSE16_00845.
(4) Cobalt-sirohydrochlorin => Cobalt-factor III. Cobalt-sirohydrochlorin + S-Adenosyl-L-methionine <=> Cobalt-factor III + S-Adenosyl-L-homocysteine (R05808, EC 2.1.1.151). Catalysed by precorrin-2/cobalt-factor-2 C20-methyltransferase: cobI (CSE16_00775).
(5) Cobalt-factor III => Cobalt-precorrin 4. S-Adenosyl-L-methionine + Cobalt-factor III + Reduced acceptor <=> S-Adenosyl-L-homocysteine + Cobalt-precorrin 4 + Acceptor (R11580, EC 2.1.1.272). Catalysed by precorrin-3B C17-methyltransferase / cobalt-factor III methyltransferase: CSE16_07470, CSE16_00840; cobalt-factor III methyltransferase: cobJ (CSE16_00750).
(6) Cobalt-precorrin 4 => Cobalt-precorrin 5A. Cobalt-precorrin 4 + S-Adenosyl-L-methionine <=> Cobalt-precorrin 5A + S-Adenosyl-L-homocysteine (R05810, EC 2.1.1.271). Catalysed by precorrin-4/cobalt-precorrin-4 C11-methyltransferase: cobM (CSE16_00780).
(7) Cobalt-precorrin 5A => Cobalt-precorrin 5B. Cobalt-precorrin 5A + H2O <=> Cobalt-precorrin 5B + Acetaldehyde (R07772, EC 3.7.1.12). Catalysed by cobalt-precorrin 5A hydrolase: CSE16_00785.
(8) Cobalt-precorrin 5B => Cobalt-precorrin 6. Cobalt-precorrin 5B + S-Adenosyl-L-methionine <=> Cobalt-precorrin 6 + S-Adenosyl-L-homocysteine (R07773, EC 2.1.1.195). Catalysed by cobalt-precorrin-5B (C1)-methyltransferase: CSE16_00765.
(9) Cobalt-precorrin 6 => Cobalt-dihydro-precorrin 6. Cobalt-precorrin 6 + NADH + H+ <=> Cobalt-dihydro-precorrin 6 + NAD+ (R05812, EC 1.3.1.106). Catalysed by precorrin-6A/cobalt-precorrin-6A reductase: cobK (CSE16_00755).
(10) Cobalt-dihydro-precorrin 6 => Cobalt-precorrin 7. Cobalt-dihydro-precorrin 6 + S-Adenosyl-L-methionine <=> Cobalt-precorrin 7 + S-Adenosyl-L-homocysteine + CO2 (R07774, EC 2.1.1.196). Catalysed by precorrin-6B C5,15-methyltransferase / cobalt-precorrin-6B C5,C15-methyltransferase: CSE16_00770.
(11) Cobalt-precorrin 7 => Cobalt-precorrin 8. Cobalt-precorrin 7 + S-Adenosyl-L-methionine <=> Cobalt-precorrin 8 + S-Adenosyl-L-homocysteine (R07775, EC 2.1.1.289). Catalysed by precorrin-6B C5,15-methyltransferase / cobalt-precorrin-6B C5,C15-methyltransferase: CSE16_00770.
(12) Cobalt-precorrin 8 <=> Cobyrinate (R05814, EC 5.4.99.60). Catalysed by precorrin-8X/cobalt-precorrin-8 methylmutase: CSE16_00760.
(13) Cobyrinate => Cob(II)yrinate a,c diamide. Cobyrinate + 2 L-Glutamine + 2 ATP + 2 H2O <=> Cob(II)yrinate a,c diamide + 2 L-Glutamate + 2 ADP + 2 Orthophosphate (R05815, EC 6.3.5.11). Catalysed by cobyrinic acid a,c-diamide synthase: CSE16_00790.

Reaction sequence 3 (genes listed for only part of it):
(1) L-Glutamate => L-Glutamyl-tRNA(Glu). Reaction R05578. No gene is listed for this step.
(2) L-Glutamyl-tRNA(Glu) => (S)-4-Amino-5-oxopentanoate. Reaction R04109 (CSE16_15190), as in step 1 of reaction sequence 1.
(3) (S)-4-Amino-5-oxopentanoate => 5-Aminolevulinate. Reaction R02272 (hemL, CSE16_18465), as in step 2 of reaction sequence 1.
(4) 5-Aminolevulinate => Porphobilinogen. Reaction R00036 (CSE16_15170), as in step 3 of reaction sequence 1.
(5) Porphobilinogen => Hydroxymethylbilane. Reaction R00084 (CSE16_15180), as in step 4 of reaction sequence 1.
(6) Hydroxymethylbilane => Uroporphyrinogen III. Reaction R03165 (CSE16_15175), as in step 5 of reaction sequence 1.
(7) Uroporphyrinogen III => Coproporphyrinogen III. Reaction R03197 (CSE16_17970), as in step 6 of reaction sequence 1.
(8) Coproporphyrinogen III => Protoporphyrinogen IX. Coproporphyrinogen III + 2 S-Adenosyl-L-methionine <=> Protoporphyrinogen IX + 2 CO2 + 2 L-Methionine + 2 5'-Deoxyadenosine (R06895, EC 1.3.98.3). Catalysed by oxygen-independent coproporphyrinogen III oxidase: CSE16_18120, CSE16_04985.
(9) Protoporphyrinogen IX => Protoporphyrin. Protoporphyrinogen IX + 3 Oxygen <=> Protoporphyrin + 3 Hydrogen peroxide (R03222, EC 1.3.3.4). Catalysed by protoporphyrinogen/coproporphyrinogen III oxidase: hemG, CSE16_17960.
(10) Protoporphyrin => Heme. Protoporphyrin + Fe2+ <=> Heme + 2 H+ (R00310, EC 4.98.1.1). Catalysed by protoporphyrin/coproporphyrin ferrochelatase: hemH.

Reaction sequence 4 (genes listed for only part of it):
(1) Uroporphyrinogen III => Precorrin 2. Reaction R03194 (cobA), as in step 1 of reaction sequence 2.
(2) Precorrin 2 => Precorrin 3A. S-Adenosyl-L-methionine + Precorrin 2 <=> S-Adenosyl-L-homocysteine + Precorrin 3A + H+ (R03948, EC 2.1.1.130). Catalysed by precorrin-2/cobalt-factor-2 C20-methyltransferase: cobI.
(3) Precorrin 3A => Precorrin 3B. Reaction R05217. No gene is listed for this step.
(4) Precorrin 3B => Precorrin 4. S-Adenosyl-L-methionine + Precorrin 3B <=> S-Adenosyl-L-homocysteine + Precorrin 4 (R05180, EC 2.1.1.131). Catalysed by precorrin-3B C17-methyltransferase / cobalt-factor III methyltransferase: CSE16_07470, CSE16_00840.
(5) Precorrin 4 => Precorrin 5. S-Adenosyl-L-methionine + Precorrin 4 <=> S-Adenosyl-L-homocysteine + Precorrin 5 (R05181, EC 2.1.1.133). Catalysed by precorrin-4/cobalt-precorrin-4 C11-methyltransferase: cobM.
(6) Precorrin 5 => Precorrin 6X. Reaction R05219. No gene is listed for this step.
(7) Precorrin 6X => Precorrin 6Y. Precorrin 6Y + NADP+ <=> Precorrin 6X + NADPH + H+ (R05150, EC 1.3.1.54). Catalysed by precorrin-6A/cobalt-precorrin-6A reductase: cobK.
(8) Precorrin 6Y => Precorrin 8X. 2 S-Adenosyl-L-methionine + Precorrin 6Y <=> 2 S-Adenosyl-L-homocysteine + Precorrin 8X + CO2 (R05149, EC 2.1.1.132). Catalysed by precorrin-6B C5,15-methyltransferase / cobalt-precorrin-6B C5,C15-methyltransferase: CSE16_00770.
(9) Precorrin 8X <=> Hydrogenobyrinate (R05177, EC 5.4.99.61). Catalysed by precorrin-8X/cobalt-precorrin-8 methylmutase: CSE16_00760.
(10) Hydrogenobyrinate => Hydrogenobyrinate a,c diamide. Hydrogenobyrinate + 2 L-Glutamine + 2 ATP + 2 H2O <=> Hydrogenobyrinate a,c diamide + 2 Orthophosphate + 2 L-Glutamate + 2 ADP (R05224, EC 6.3.5.9). Catalysed by cobyrinic acid a,c-diamide synthase: CSE16_00790.
(11) Hydrogenobyrinate a,c diamide => Cob(II)yrinate a,c diamide. Reaction R05227. No gene is listed for this step.

Reaction sequence 5 (genes listed for only part of it):
(1) Cob(II)yrinate a,c diamide => Adenosyl cobyrinate a,c diamide. 2 ATP + 2 Cob(II)yrinate a,c diamide + [Reduced NADPH---hemoprotein reductase] <=> 2 Triphosphate + 2 Adenosyl cobyrinate a,c diamide + [Oxidized NADPH---hemoprotein reductase] (R12184, EC 2.5.1.17). Catalysed by cob(I)alamin adenosyltransferase: CSE16_02285; cob(I)alamin adenosyltransferase: CSE16_00810.
(2) Adenosyl cobyrinate a,c diamide => Adenosyl cobyrinate hexaamide. Reaction R05225. No gene is listed for this step.
(3) Adenosyl cobyrinate hexaamide => Adenosyl cobinamide. Reaction R07302. No gene is listed for this step.
(4) Adenosyl cobinamide => Adenosyl cobinamide phosphate. Adenosyl cobinamide + ATP <=> Adenosyl cobinamide phosphate + ADP (R05221, EC 2.7.1.156). Catalysed by adenosylcobinamide kinase / adenosylcobinamide-phosphate guanylyltransferase: CSE16_05390, CSE16_05405. Alternatively: Adenosyl cobinamide + GTP <=> Adenosyl cobinamide phosphate + GDP (R06558, EC 2.7.1.156). Catalysed by adenosylcobinamide kinase / adenosylcobinamide-phosphate guanylyltransferase: CSE16_05390, CSE16_05405.
(5) Adenosyl cobinamide phosphate => Adenosine-GDP-cobinamide. Adenosyl cobinamide phosphate + GTP <=> Adenosine-GDP-cobinamide + Diphosphate (R05222, EC 2.7.7.62). Catalysed by adenosylcobinamide kinase / adenosylcobinamide-phosphate guanylyltransferase: CSE16_05390, CSE16_05405.
(6) New starting compound: Dimethylbenzimidazole => N1-(5-Phospho-alpha-D-ribosyl)-5,6-dimethylbenzimidazole. Reaction R04148. No gene is listed for this step.
(7) N1-(5-Phospho-alpha-D-ribosyl)-5,6-dimethylbenzimidazole => alpha-Ribazole. N1-(5-Phospho-alpha-D-ribosyl)-5,6-dimethylbenzimidazole + H2O <=> alpha-Ribazole + Orthophosphate (R04594, EC 3.1.3.73). Catalysed by alpha-ribazole phosphatase: CSE16_05400.
(8) Adenosine-GDP-cobinamide + alpha-Ribazole => Cobamide coenzyme. Cobamide coenzyme + GMP <=> Adenosine-GDP-cobinamide + alpha-Ribazole (R05223, EC 2.7.8.26). Catalysed by adenosylcobinamide-GDP ribazoletransferase: CSE16_05395.

Further reactions:
* Cob(I)yrinate a,c diamide => Adenosyl cobyrinate a,c diamide. Cob(I)yrinate a,c diamide + ATP <=> Adenosyl cobyrinate a,c diamide + Triphosphate (R05220, EC 2.5.1.17). Catalysed by cob(I)alamin adenosyltransferase: CSE16_02285; cob(I)alamin adenosyltransferase: CSE16_00810.
* Uroporphyrinogen I => Coproporphyrinogen I. Uroporphyrinogen I <=> Coproporphyrinogen I + 4 CO2 (R04972, EC 4.1.1.37). Catalysed by uroporphyrinogen decarboxylase: CSE16_17970.
* Heme => Heme O. Heme + H2O + trans,trans-Farnesyl diphosphate <=> Heme O + Diphosphate (R07411, EC 2.5.1.141). Catalysed by heme o synthase: CSE16_01875.
* Heme O => Heme A. Heme O + H2O + 2 Acceptor <=> Heme A + 2 Reduced acceptor (R07412, EC 1.17.99.9). Catalysed by heme a synthase: CSE16_03760.
* Heme => 5-Oxo-delta-bilirubin + Fe2+. Heme + 5 Reduced acceptor + 4 Oxygen <=> 5-Oxo-delta-bilirubin + Fe2+ + Formaldehyde + 5 Acceptor + 4 H2O (R10468, EC 1.14.99.48). Catalysed by heme oxygenase (staphylobilin-producing): CSE16_05455, CSE16_19850.
* Heme => Biliverdin-IX-delta + Fe2+. Heme + 3 Reduced acceptor + 3 Oxygen <=> Biliverdin-IX-delta + CO + Fe2+ + 3 Acceptor + 3 H2O (R11816, EC 1.14.99.58). Catalysed by heme oxygenase (biliverdin-IX-beta and delta-forming): CSE16_18265.
* Heme => Biliverdin-IX-beta + Fe2+. Heme + 3 Reduced acceptor + 3 Oxygen <=> Biliverdin-IX-beta + CO + Fe2+ + 3 Acceptor + 3 H2O (R11817, EC 1.14.99.58). Catalysed by heme oxygenase (biliverdin-IX-beta and delta-forming): CSE16_18265.
* Cob(I)alamin => Cobamide coenzyme. ATP + Cob(I)alamin <=> Triphosphate + Cobamide coenzyme (R01492, EC 2.5.1.17). Catalysed by cob(I)alamin adenosyltransferase: CSE16_02285; cob(I)alamin adenosyltransferase: CSE16_00810.
* L-Threonine O-3-phosphate => D-1-Aminopropan-2-ol O-phosphate. L-Threonine O-3-phosphate <=> D-1-Aminopropan-2-ol O-phosphate + CO2 (R06530, EC 4.1.1.81). Catalysed by threonine-phosphate decarboxylase: CSE16_00855.
* Cobinamide => Adenosyl cobinamide. ATP + Cobinamide <=> Triphosphate + Adenosyl cobinamide (R07268, EC 2.5.1.17). Catalysed by cob(I)alamin adenosyltransferase: CSE16_02285; cob(I)alamin adenosyltransferase: CSE16_00810.

The pathway described above: Porphyrin metabolism - Solibacillus sp. R5-41
KEGG pathway sob00860
Class: Metabolism > Metabolism of cofactors and vitamins

Porphyrins are a group of chemical compounds with the backbone ring structure consisting of four linked pyrrole units. Metal complexes of porphyrins, as well as those of corrinoids with the one-carbon shorter ring structure, play important biological roles. They include iron-containing heme, magnesium-containing chlorophyll, nickel-containing coenzyme F430 and cobalt-containing cobamide (such as vitamin B12 coenzyme) as shown in this map.

Modules complete in this genome:
* Heme biosynthesis, bacteria, glutamyl-tRNA => coproporphyrin III => heme (M00926)
